Sulfur metabolism - Pseudohongiella spirulinae
KEGG pathway pspi00920
Organism: Pseudohongiella spirulinae (Prokaryotes > Bacteria > other Gammaproteobacteria > Pseudohongiella)
Projected from a reference pathway through KEGG orthologs, so not all of it need apply to this organism.
Class: Metabolism > Energy metabolism

## Assimilatory sulfate reduction, sulfate => H2S (module M00176, partly present)
1. Sulfate <=> Adenylyl sulfate. ATP + Sulfate <=> Diphosphate + Adenylyl sulfate (R00529, EC 2.7.7.4). Catalysed by bifunctional enzyme CysN/CysC: PS2015_2322; sulfate adenylyltransferase subunit 2: PS2015_2321.
2. Adenylyl sulfate => 3'-Phosphoadenylyl sulfate. ATP + Adenylyl sulfate <=> ADP + 3'-Phosphoadenylyl sulfate (R00509, EC 2.7.1.25). Catalysed by adenylylsulfate kinase: PS2015_1735; bifunctional enzyme CysN/CysC: PS2015_2322.
3. 3'-Phosphoadenylyl sulfate => Sulfite. Thioredoxin + 3'-Phosphoadenylyl sulfate <=> Thioredoxin disulfide + Sulfite + Adenosine 3',5'-bisphosphate (R02021, EC 1.8.4.8). Catalysed by phosphoadenosine phosphosulfate reductase: PS2015_1575.
4. Sulfite <=> Hydrogen sulfide. Hydrogen sulfide + 3 NADP+ + 3 H2O <=> Sulfite + 3 NADPH + 3 H+ (R00858, EC 1.8.1.2). Catalysed by sulfite reductase (NADPH) hemoprotein beta-component: PS2015_1458.

## Further reactions
* 3'-Phosphoadenylyl sulfate => Adenylyl sulfate. 3'-Phosphoadenylyl sulfate + H2O <=> Adenylyl sulfate + Orthophosphate (R00508, EC 3.1.3.7). Catalysed by 3'(2'), 5'-bisphosphate nucleotidase: PS2015_1709.
* Hydrogen sulfide => Polysulfide. n Hydrogen sulfide + n Quinone <=> Polysulfide + n Hydroquinone (R10152, EC 1.8.5.4). Catalysed by sulfide:quinone oxidoreductase: PS2015_2366, PS2015_2935.

## Other genes on the map
* PS2015_1304: Cytochrome
